Coenzyme F420 biosynthesis in Halosegnis rubeus

Class: Cofactor biosynthesis. Proteins placed by automatic annotation (unreviewed entries).

Member: coenzyme F420-1:gamma-L-glutamate ligase (EC 6.3.2.34); coenzyme F420-0:L-glutamate ligase (EC 6.3.2.31). Genes: cofE (DM867_02155, A0A5N5UBK0)
  oxidized coenzyme F420-1 + GTP + L-glutamate = oxidized coenzyme F420-2 + GDP + phosphate + H(+) [RHEA:30523]
  oxidized coenzyme F420-0 + GTP + L-glutamate = oxidized coenzyme F420-1 + GDP + phosphate + H(+) [RHEA:30555]
Member: 2-phospho-L-lactate guanylyltransferase (EC 2.7.7.68). Genes: cofC (DM867_01030, A0A5N5UE81)
  (2S)-2-phospholactate + GTP + H(+) = (2S)-lactyl-2-diphospho-5'-guanosine + diphosphate [RHEA:63424]
Member: 2-phospho-L-lactate transferase (EC 2.7.8.28). Genes: cofD (DM867_10625, A0A5N5U4A9)
  (2S)-lactyl-2-diphospho-5'-guanosine + 7,8-didemethyl-8-hydroxy-5-deazariboflavin = oxidized coenzyme F420-0 + GMP + H(+) [RHEA:63444]
